Organism: Shimia thalassica. Proteins placed by automatic annotation (unreviewed entries).

Member: 3-deoxy-8-phosphooctulonate synthase (EC 2.5.1.55). Genes: kdsA (PH7735_03023, A0A0P1IJU3)
  D-arabinose 5-phosphate + phosphoenolpyruvate + H2O = 3-deoxy-alpha-D-manno-2-octulosonate-8-phosphate + phosphate [RHEA:14053]

Pathway: lipopolysaccharide biosynthesis (bacterial outer membrane biogenesis) in Shimia thalassica.
